# RNA processing > pre-mRNA splicing > U2-type-intron-specific major spliceosome > U4/U6 small nuclear ribonucleoprotein particle (snRNP) > protein factor (PRPF31)

Organism: Daucus carota
Source: MapMan bin assignment (PLAZA 5.0)

Genes assigned to this bin (3):
- DCAR_027104
- DCAR_031095
- DCAR_025614

Identifier: 16.2.1.3.3
Parent bin: RNA processing > pre-mRNA splicing > U2-type-intron-specific major spliceosome > U4/U6 small nuclear ribonucleoprotein particle (snRNP)
